Organism: Alkalicoccus saliphilus. Proteins placed by automatic annotation (unreviewed entries).

Sub-pathway: CTP from cytidine
Step 1 of 3: uridine/cytidine kinase (EC 2.7.1.48). Genes: udk (C6Y45_01440, A0A2T4UB48)
  cytidine + ATP = CMP + ADP + H(+) [RHEA:24674]
  uridine + ATP = UMP + ADP + H(+) [RHEA:16825]

Pathway: CTP biosynthesis via salvage pathway (pyrimidine metabolism) in Alkalicoccus saliphilus.
